L-tryptophan biosynthesis in Rhodoferax fermentans

Class: Amino-acid biosynthesis. Proteins placed by automatic annotation (unreviewed entries).

Sub-pathway: L-tryptophan from chorismate
Step 2 of 5: anthranilate phosphoribosyltransferase (EC 2.4.2.18). Genes: trpD (RF819_13555, A0A1T1AU43)
  N-(5-phospho-beta-D-ribosyl)anthranilate + diphosphate = 5-phospho-alpha-D-ribose 1-diphosphate + anthranilate [RHEA:11768]
Step 3 of 5: phosphoribosylanthranilate isomerase (EC 5.3.1.24). Genes: trpF (RF819_05555, A0A1T1AQI0)
  N-(5-phospho-beta-D-ribosyl)anthranilate = 1-(2-carboxyphenylamino)-1-deoxy-D-ribulose 5-phosphate [RHEA:21540]
Step 4 of 5: indole-3-glycerol-phosphate synthase (EC 4.1.1.48). Genes: trpC (RF819_13560, A0A1T1AU57)
  1-(2-carboxyphenylamino)-1-deoxy-D-ribulose 5-phosphate + H(+) = (1S,2R)-1-C-(indol-3-yl)glycerol 3-phosphate + CO2 + H2O [RHEA:23476]
Step 5 of 5: tryptophan synthase (EC 4.2.1.20). Genes: trpB (RF819_05560, A0A1T1AQ87), trpA (RF819_05565, A0A1T1AQI2), trpB (RF819_15050, A0A1T1AUS5)
  (1S,2R)-1-C-(indol-3-yl)glycerol 3-phosphate + L-serine = D-glyceraldehyde 3-phosphate + L-tryptophan + H2O [RHEA:10532]
